# Citrate cycle (TCA cycle) - Allobranchiibius sp. GilTou73
KEGG pathway alx00020
Organism: Allobranchiibius sp. GilTou73 (Prokaryotes > Bacteria > Actinomycetota > Allobranchiibius)
Projected from a reference pathway through KEGG orthologs, so not all of it need apply to this organism.
Class: Metabolism > Carbohydrate metabolism

The citrate cycle (TCA cycle, Krebs cycle) is an important aerobic pathway for the final steps of the oxidation of carbohydrates and fatty acids. The cycle starts with acetyl-CoA, the activated form of acetate, derived from glycolysis and pyruvate oxidation for carbohydrates and from beta oxidation of fatty acids. The two-carbon acetyl group in acetyl-CoA is transferred to the four-carbon compound of oxaloacetate to form the six-carbon compound of citrate. In a series of reactions two carbons in citrate are oxidized to CO2 and the reaction pathway supplies NADH for use in the oxidative phosphorylation and other metabolic processes. The pathway also supplies important precursor metabolites including 2-oxoglutarate. At the end of the cycle the remaining four-carbon part is transformed back to oxaloacetate. According to the genome sequence data, many organisms seem to lack genes for the full cycle, but contain genes for specific segments.

[Citrate cycle (TCA cycle, Krebs cycle) (module M00009, complete in this genome)]
(1) Acetyl-CoA + Oxaloacetate <=> Citrate. Citrate + CoA <=> Acetyl-CoA + H2O + Oxaloacetate (R00351, EC 2.3.3.1). Catalysed by citrate synthase: LVQ62_07790, LVQ62_10310, LVQ62_10315.
(2) Citrate <=> Isocitrate. Citrate <=> cis-Aconitate + H2O (R01325, EC 4.2.1.3). Catalysed by aconitate hydratase: acnA (LVQ62_10805). Then: Isocitrate <=> cis-Aconitate + H2O (R01900, EC 4.2.1.3). Catalysed by aconitate hydratase: acnA. Alternatively: Citrate <=> Isocitrate (R01324, EC 4.2.1.3). Catalysed by aconitate hydratase: acnA.
(3) Isocitrate => 2-Oxoglutarate. Isocitrate + NADP+ <=> Oxalosuccinate + NADPH + H+ (R01899, EC 1.1.1.42). Catalysed by isocitrate dehydrogenase: LVQ62_07855. Then: Oxalosuccinate <=> 2-Oxoglutarate + CO2 (R00268, EC 1.1.1.42). Catalysed by isocitrate dehydrogenase: LVQ62_07855. Alternatively: Isocitrate + NADP+ <=> 2-Oxoglutarate + CO2 + NADPH + H+ (R00267, EC 1.1.1.42). Catalysed by isocitrate dehydrogenase: LVQ62_07855.
(4) 2-Oxoglutarate + Enzyme N6-(lipoyl)lysine => [Dihydrolipoyllysine-residue succinyltransferase] S-succinyldihydrolipoyllysine. 2-Oxoglutarate + Thiamin diphosphate <=> 3-Carboxy-1-hydroxypropyl-ThPP + CO2 (R00621, EC 1.2.4.2). Catalysed by multifunctional 2-oxoglutarate metabolism enzyme: LVQ62_08405. Then: 3-Carboxy-1-hydroxypropyl-ThPP + Enzyme N6-(lipoyl)lysine <=> [Dihydrolipoyllysine-residue succinyltransferase] S-succinyldihydrolipoyllysine + Thiamin diphosphate (R03316, EC 1.2.4.2). Catalysed by multifunctional 2-oxoglutarate metabolism enzyme: LVQ62_08405. Alternatively: 2-Oxoglutarate + Enzyme N6-(lipoyl)lysine <=> [Dihydrolipoyllysine-residue succinyltransferase] S-succinyldihydrolipoyllysine + CO2 (R01700, EC 1.2.4.2). Catalysed by multifunctional 2-oxoglutarate metabolism enzyme: LVQ62_08405.
(5) [Dihydrolipoyllysine-residue succinyltransferase] S-succinyldihydrolipoyllysine <=> Succinyl-CoA + Enzyme N6-(dihydrolipoyl)lysine. Succinyl-CoA + Enzyme N6-(dihydrolipoyl)lysine <=> CoA + [Dihydrolipoyllysine-residue succinyltransferase] S-succinyldihydrolipoyllysine (R02570, EC 2.3.1.61). Catalysed by multifunctional 2-oxoglutarate metabolism enzyme: LVQ62_08405.
(6) Enzyme N6-(dihydrolipoyl)lysine <=> Enzyme N6-(lipoyl)lysine. Enzyme N6-(dihydrolipoyl)lysine + NAD+ <=> Enzyme N6-(lipoyl)lysine + NADH + H+ (R07618, EC 1.8.1.4). Catalysed by dihydrolipoyl dehydrogenase: lpdA (LVQ62_10355), lpdA (LVQ62_13935).
* Alternative to steps 4-5: 2-Oxoglutarate <=> Succinyl-CoA. 2 Reduced ferredoxin + Succinyl-CoA + CO2 + 2 H+ <=> 2 Oxidized ferredoxin + 2-Oxoglutarate + CoA (R01197, EC 1.2.7.11, 1.2.7.3). Catalysed by 2-oxoglutarate/2-oxoacid ferredoxin oxidoreductase subunit alpha: LVQ62_06710; 2-oxoglutarate/2-oxoacid ferredoxin oxidoreductase subunit beta: LVQ62_06705.
(7) Succinyl-CoA <=> Succinate. ATP + Succinate + CoA <=> ADP + Orthophosphate + Succinyl-CoA (R00405, EC 6.2.1.5). Catalysed by succinyl-CoA synthetase alpha subunit: sucD (LVQ62_16970); succinyl-CoA synthetase beta subunit: sucC (LVQ62_16975).
(8) Succinate <=> Fumarate. Quinone + Succinate <=> Hydroquinone + Fumarate (R02164, EC 1.3.5.1). Catalysed by succinate dehydrogenase flavoprotein subunit: LVQ62_08120; succinate dehydrogenase iron-sulfur subunit: LVQ62_08125; succinate dehydrogenase cytochrome b subunit: LVQ62_08115.
(9) Fumarate <=> (S)-Malate. (S)-Malate <=> Fumarate + H2O (R01082, EC 4.2.1.2). Catalysed by fumarate hydratase, class I: LVQ62_07490; fumarate hydratase, class II: fumC (LVQ62_02980).
(10) (S)-Malate <=> Oxaloacetate. (S)-Malate + NAD+ <=> Oxaloacetate + NADH + H+ (R00342, EC 1.1.1.37). Catalysed by malate dehydrogenase: LVQ62_07845.

[Pyruvate oxidation, pyruvate => acetyl-CoA (module M00307, complete in this genome)]
(1) Pyruvate + Thiamin diphosphate => 2-(alpha-Hydroxyethyl)thiamine diphosphate. Pyruvate + Thiamin diphosphate <=> 2-(alpha-Hydroxyethyl)thiamine diphosphate + CO2 (R00014, EC 1.2.4.1). Catalysed by pyruvate dehydrogenase E1 component: aceE (LVQ62_14185).
(2) 2-(alpha-Hydroxyethyl)thiamine diphosphate + Enzyme N6-(lipoyl)lysine <=> [Dihydrolipoyllysine-residue acetyltransferase] S-acetyldihydrolipoyllysine + Thiamin diphosphate (R03270, EC 1.2.4.1). Catalysed by pyruvate dehydrogenase E1 component: aceE.
(3) [Dihydrolipoyllysine-residue acetyltransferase] S-acetyldihydrolipoyllysine <=> Acetyl-CoA + Enzyme N6-(dihydrolipoyl)lysine. Acetyl-CoA + Enzyme N6-(dihydrolipoyl)lysine <=> CoA + [Dihydrolipoyllysine-residue acetyltransferase] S-acetyldihydrolipoyllysine (R02569, EC 2.3.1.12). Catalysed by pyruvate dehydrogenase E2 component (dihydrolipoyllysine-residue acetyltransferase): sucB (LVQ62_10345).
* Alternative to steps 1-3: Pyruvate => Acetyl-CoA. Pyruvate + CoA + NAD+ <=> Acetyl-CoA + CO2 + NADH + H+ (R00209, EC 1.2.1.104). Catalysed by pyruvate dehydrogenase E1 component: aceE; dihydrolipoyl dehydrogenase: lpdA; pyruvate dehydrogenase E2 component (dihydrolipoyllysine-residue acetyltransferase): sucB. Alternatively: 2 Reduced ferredoxin + Acetyl-CoA + CO2 + 2 H+ <=> 2 Oxidized ferredoxin + Pyruvate + CoA (R01196, EC 1.2.7.11). Catalysed by 2-oxoglutarate/2-oxoacid ferredoxin oxidoreductase subunit alpha: LVQ62_06710; 2-oxoglutarate/2-oxoacid ferredoxin oxidoreductase subunit beta: LVQ62_06705.
(4) Enzyme N6-(dihydrolipoyl)lysine <=> Enzyme N6-(lipoyl)lysine. Reaction R07618 (lpdA), as in step 6 of module M00009.

[Further reactions]
* Pyruvate => Oxaloacetate. ATP + Pyruvate + HCO3- <=> ADP + Orthophosphate + Oxaloacetate (R00344, EC 6.4.1.1). Catalysed by pyruvate carboxylase: LVQ62_16015.

[Compounds on the reference map, across all species]
Pyruvate; Acetyl-CoA; 2-Oxoglutarate; Oxaloacetate; Succinate; Thiamin diphosphate; Phosphoenolpyruvate; Succinyl-CoA; Fumarate; (S)-Malate; Citrate; Isocitrate; cis-Aconitate; 2-(alpha-Hydroxyethyl)thiamine diphosphate; Oxalosuccinate; 3-Carboxy-1-hydroxypropyl-ThPP; Enzyme N6-(lipoyl)lysine; Enzyme N6-(dihydrolipoyl)lysine; [Dihydrolipoyllysine-residue succinyltransferase] S-succinyldihydrolipoyllysine; [Dihydrolipoyllysine-residue acetyltransferase] S-acetyldihydrolipoyllysine

[Modules complete in this genome]
* Citrate cycle, first carbon oxidation, oxaloacetate => 2-oxoglutarate (M00010)
* Citrate cycle, second carbon oxidation, 2-oxoglutarate => oxaloacetate (M00011)
* Citrate cycle (TCA cycle, Krebs cycle) (M00009)
* Pyruvate oxidation, pyruvate => acetyl-CoA (M00307)

[Related pathways]
* Glycolysis / Gluconeogenesis; Ascorbate and aldarate metabolism; Fatty acid biosynthesis; Fatty acid degradation; Oxidative phosphorylation; Arginine biosynthesis; Alanine, aspartate and glutamate metabolism; Valine, leucine and isoleucine degradation; Tyrosine metabolism; D-Amino acid metabolism; Glyoxylate and dicarboxylate metabolism
